DTTP biosynthesis in Campylobacter sputorum subsp. sputorum

Class: Pyrimidine metabolism. Proteins placed by automatic annotation (unreviewed entries).

Member: thymidylate synthase (FAD) (EC 2.1.1.148). Genes: thyX (NCTC12475_01378, A0A381DKD7)
  dUMP + (6R)-5,10-methylene-5,6,7,8-tetrahydrofolate + NADPH + H(+) = dTMP + (6S)-5,6,7,8-tetrahydrofolate + NADP(+) [RHEA:29043]
